Organism: Actinopolyspora biskrensis. Proteins placed by automatic annotation (unreviewed entries).

Other members. Genes: FHR84_001140 (A0A852Z2H1)

Pathway: L-arabinan degradation (glycan metabolism) in Actinopolyspora biskrensis.
